Organism: Sphingobacterium paramultivorum. Proteins placed by automatic annotation (unreviewed entries).

Member: tRNA (guanine(46)-N(7))-methyltransferase (EC 2.1.1.33). Genes: trmB (HS960_21725, A0A7G5E7Y5)
  guanosine(46) in tRNA + S-adenosyl-L-methionine = N(7)-methylguanosine(46) in tRNA + S-adenosyl-L-homocysteine [RHEA:42708]

Pathway: N(7)-methylguanine-tRNA biosynthesis (trna modification) in Sphingobacterium paramultivorum.
